Pathway: Pentose and glucuronate interconversions - Bacteroides thetaiotaomicron VPI-5482
KEGG pathway bth00040
Organism: Bacteroides thetaiotaomicron VPI-5482 (Prokaryotes > Bacteria > Bacteroidota > Bacteroides)
The steps and any description are KEGG's general ones. This genome's genes are matched to them by orthology.
Class: Metabolism > Carbohydrate metabolism

Galacturonate degradation, bacteria, galacturonate => pyruvate + glyceraldehyde-3P (module M00631, complete in this genome)
(1) D-Galacturonate <=> D-Tagaturonate (R01983, EC 5.3.1.12). Catalysed by glucuronate isomerase: BT_0823.
(2) D-Tagaturonate => D-Altronate. D-Altronate + NAD+ <=> D-Tagaturonate + NADH + H+ (R02555, EC 1.1.1.58). Catalysed by tagaturonate reductase: BT_0825.
(3) D-Altronate => 2-Dehydro-3-deoxy-D-gluconate. D-Altronate <=> 2-Dehydro-3-deoxy-D-gluconate + H2O (R01540, EC 4.2.1.7). Catalysed by altronate hydrolase: BT_0486.
(4) 2-Dehydro-3-deoxy-D-gluconate <=> 2-Dehydro-3-deoxy-6-phospho-D-gluconate. ATP + 2-Dehydro-3-deoxy-D-gluconate <=> ADP + 2-Dehydro-3-deoxy-6-phospho-D-gluconate (R01541, EC 2.7.1.45). Catalysed by 2-dehydro-3-deoxygluconokinase: BT_0488.
(5) 2-Dehydro-3-deoxy-6-phospho-D-gluconate <=> Pyruvate + D-Glyceraldehyde 3-phosphate. 2-Dehydro-3-deoxy-6-phospho-D-gluconate <=> D-Glyceraldehyde 3-phosphate + Pyruvate (R05605, EC 4.1.2.14). Catalysed by 2-dehydro-3-deoxyphosphogluconate aldolase / (4S)-4-hydroxy-2-oxoglutarate aldolase: BT_0489.

Further reactions
UDP-glucose <=> UDP-glucuronate. UDP-glucose + H2O + 2 NAD+ <=> UDP-glucuronate + 2 NADH + 2 H+ (R00286, EC 1.1.1.22). Catalysed by UDPglucose 6-dehydrogenase: BT_0379, BT_0599, BT_0829, BT_1341.
D-Xylulose <=> D-Xylulose 5-phosphate. ATP + D-Xylulose <=> ADP + D-Xylulose 5-phosphate (R01639, EC 2.7.1.17). Catalysed by xylulokinase: BT_0792, BT_4423.
Pectin => Pectate. Pectin + n H2O <=> n Methanol + Pectate (R02362, EC 3.1.1.11). Catalysed by pectinesterase: BT_4109, BT_4110.
D-Glucuronate <=> D-Fructuronate (R01482, EC 5.3.1.12). Catalysed by glucuronate isomerase: BT_0823.
D-Mannonate <=> 2-Dehydro-3-deoxy-D-gluconate. D-Mannonate <=> 2-Dehydro-3-deoxy-D-gluconate + H2O (R05606, EC 4.2.1.8). Catalysed by mannonate dehydratase: BT_0129, BT_1432.
L-Xylulose <=> L-Xylulose 1-phosphate. ATP + L-Xylulose <=> ADP + L-Xylulose 1-phosphate (R01902, EC 2.7.1.5). Catalysed by rhamnulokinase: BT_1275, BT_3763.
L-Xylulose 1-phosphate <=> Glycerone phosphate + Glycolaldehyde (R01785, EC 4.1.2.19). Catalysed by rhamnulose-1-phosphate aldolase: BT_3766.
D-Xylose <=> D-Xylulose (R01432, EC 5.3.1.5). Catalysed by xylose isomerase: BT_0793.
5-Dehydro-4-deoxy-D-glucuronate <=> (4S)-4,6-Dihydroxy-2,5-dioxohexanoate (R04383, EC 5.3.1.17). Catalysed by 4-deoxy-L-threo-5-hexosulose-uronate ketol-isomerase: BT_3231, BT_4106.
4-Deoxy-L-threo-hex-4-enopyranuronate <=> 5-Dehydro-4-deoxy-D-glucuronate (R13196, EC 4.2.99.25). Catalysed by unsaturated pyranuronate lyase: BT_3081.
D-Ribulose 5-phosphate <=> D-Xylulose 5-phosphate (R01529, EC 5.1.3.1). Catalysed by ribulose-phosphate 3-epimerase: BT_3946.
D-Ribitol 5-phosphate <=> D-Ribulose 5-phosphate. D-Ribitol 5-phosphate + NADP+ <=> D-Ribulose 5-phosphate + NADPH + H+ (R01525, EC 1.1.1.405). Catalysed by ribitol-5-phosphate 2-dehydrogenase (NADP+) / D-ribitol-5-phosphate cytidylyltransferase: BT_1651.
D-Arabinose <=> D-Ribulose (R01577, EC 5.3.1.3). Catalysed by L-fucose/D-arabinose isomerase: BT_1273.
L-Arabinose <=> L-Ribulose (R01761, EC 5.3.1.4). Catalysed by L-arabinose isomerase: BT_0351, BT_2909.
L-Ribulose 5-phosphate <=> D-Xylulose 5-phosphate (R05850, EC 5.1.3.4). Catalysed by L-ribulose-5-phosphate 4-epimerase: BT_0353.
D-Ribitol 5-phosphate <=> CDP-ribitol. CTP + D-Ribitol 5-phosphate <=> Diphosphate + CDP-ribitol (R02921, EC 2.7.7.40). Catalysed by ribitol-5-phosphate 2-dehydrogenase (NADP+) / D-ribitol-5-phosphate cytidylyltransferase: BT_1651.

Modules complete in this genome
Galacturonate degradation, bacteria, galacturonate => pyruvate + glyceraldehyde-3P (M00631)
